Organism: Prasinoderma coloniale
Source: MapMan bin assignment (PLAZA 5.0)

Protein factor (1):
PRCOL_00003477

Protein factor (1):
PRCOL_00003365

Protein factor (1):
PRCOL_00005735

Protein factor (1):
PRCOL_00001961

MapMan bin: RNA processing > pre-mRNA splicing > U2-type-intron-specific major spliceosome > U4/U6 small nuclear ribonucleoprotein particle (snRNP)
Identifier: 16.2.1.3
Parent bin: RNA processing > pre-mRNA splicing > U2-type-intron-specific major spliceosome
Child terms with annotated genes: RNA processing > pre-mRNA splicing > U2-type-intron-specific major spliceosome > U4/U6 small nuclear ribonucleoprotein particle (snRNP) > protein factor (PRPF3) (1); RNA processing > pre-mRNA splicing > U2-type-intron-specific major spliceosome > U4/U6 small nuclear ribonucleoprotein particle (snRNP) > protein factor (PRPF4) (1); RNA processing > pre-mRNA splicing > U2-type-intron-specific major spliceosome > U4/U6 small nuclear ribonucleoprotein particle (snRNP) > protein factor (PRPF31) (1); RNA processing > pre-mRNA splicing > U2-type-intron-specific major spliceosome > U4/U6 small nuclear ribonucleoprotein particle (snRNP) > protein factor (NHP2L1/SNU13) (1)
